Guanine degradation in Pogona vitticeps

Class: Purine metabolism. Proteins placed by automatic annotation (unreviewed entries).

Sub-pathway: xanthine from guanine
Step 1 of 1: guanine deaminase (EC 3.5.4.3). Genes: GDA (A0A6J0U4Z4)
  guanine + H2O + H(+) = xanthine + NH4(+) [RHEA:14665]
